Organism: Tarenaya hassleriana
Source: MapMan bin assignment (PLAZA 5.0)

Biosynthesis (5):
THA.LOC104812380, THA.LOC104813606, THA.LOC104818073, THA.LOC104825258, THA.LOC104801389

MapMan bin: Cell wall organisation > pectin > rhamnogalacturonan II
Identifier: 21.3.3
Parent bin: Cell wall organisation > pectin
Child terms with annotated genes: Cell wall organisation > pectin > rhamnogalacturonan II > biosynthesis (5)
